Araha.9032s0004 targets (part 1 of 4)
Arabidopsis halleri, PlantRegMap

Method: promoter scan with the factor's binding motif, no further support

Genes with the motif in their promoter (5378):
Araha.4940s0005, Araha.16359s0001, Araha.0650s0018, Araha.14499s0003, Araha.18004s0013, Araha.7513s0005, Araha.35534s0001, Araha.5353s0001, Araha.9877s0008, Araha.1602s0012, Araha.1682s0007, Araha.8689s0003, Araha.20800s0006, Araha.14227s0002, Araha.25219s0010, Araha.12619s0003, Araha.0539s0004, Araha.12494s0005, Araha.6174s0022, Araha.16452s0005, Araha.9809s0001, Araha.19926s0010, Araha.23368s0021, Araha.0746s0008, Araha.7377s0004,
Araha.3365s0025, Araha.9960s0001, Araha.7188s0009, Araha.2506s0010, Araha.46502s0001, Araha.9655s0002, Araha.9544s0007, Araha.9459s0001, Araha.0152s0005, Araha.5007s0002, Araha.7562s0013, Araha.2271s0002, Araha.1893s0001, Araha.33550s0002, Araha.5686s0004, Araha.3097s0002, Araha.37687s0003, Araha.15449s0003, Araha.18319s0008, Araha.8625s0004, Araha.68467s0005, Araha.32546s0002, Araha.22287s0002, Araha.0293s0006, Araha.20856s0002,
Araha.7100s0003, Araha.12108s0002, Araha.0650s0011, Araha.9271s0007, Araha.18528s0002, Araha.22818s0001, Araha.2597s0020, Araha.3539s0014, Araha.4197s0022, Araha.2717s0002, Araha.19277s0005, Araha.4531s0021, Araha.14007s0008, Araha.16804s0003, Araha.1578s0029, Araha.2389s0026, Araha.10789s0007, Araha.3969s0001, Araha.28944s0007, Araha.0863s0003, Araha.4309s0014, Araha.11756s0415, Araha.13437s0001, Araha.14034s0002, Araha.0407s0005,
Araha.3134s0004, Araha.4414s0014, Araha.8420s0003, Araha.3034s0001, Araha.3433s0002, Araha.11917s0003, Araha.5540s0015, Araha.14295s0002, Araha.64828s0001, Araha.16109s0002, Araha.3642s0005, Araha.11756s0426, Araha.10139s0004, Araha.17675s0001, Araha.51704s0006, Araha.32383s0002, Araha.25874s0005, Araha.66739s0001, Araha.0602s0021, Araha.9920s0006, Araha.13762s0004, Araha.20633s0001, Araha.10007s0010, Araha.5101s0011, Araha.4874s0001,
Araha.0550s0043, Araha.5092s0012, Araha.20329s0002, Araha.30177s0005, Araha.2152s0041, Araha.12073s0005, Araha.1159s0013, Araha.45936s0001, Araha.0689s0003, Araha.5714s0004, Araha.1644s0003, Araha.9547s0002, Araha.3284s0026, Araha.8175s0010, Araha.1138s0004, Araha.29546s0004, Araha.3809s0003, Araha.0767s0003, Araha.1084s0037, Araha.3403s0007, Araha.5099s0009, Araha.2449s0018, Araha.43972s0001, Araha.18890s0005, Araha.4531s0015,
Araha.12988s0010, Araha.1826s0003, Araha.10586s0005, Araha.47708s0005, Araha.4851s0003, Araha.54172s0002, Araha.5970s0001, Araha.11074s0003, Araha.21181s0001, Araha.1602s0005, Araha.1658s0007, Araha.8789s0003, Araha.20697s0002, Araha.35413s0002, Araha.4446s0007, Araha.30351s0002, Araha.17510s0003, Araha.2817s0007, Araha.59973s0003, Araha.20726s0001, Araha.0879s0008, Araha.0503s0002, Araha.19195s0003, Araha.4092s0007, Araha.59752s0001,
Araha.8092s0022, Araha.18525s0003, Araha.49082s0001, Araha.0539s0001, Araha.43376s0001, Araha.5006s0012, Araha.7517s0002, Araha.2821s0005, Araha.24414s0002, Araha.51737s0002, Araha.3485s0001, Araha.21362s0009, Araha.10657s0001, Araha.10310s0006, Araha.6317s0001, Araha.6740s0003, Araha.2131s0002, Araha.52791s0001, Araha.8625s0009, Araha.40568s0001, Araha.29920s0001, Araha.17470s0007, Araha.9442s0002, Araha.38982s0001, Araha.3867s0003,
Araha.18479s0014, Araha.27603s0003, Araha.7837s0011, Araha.10736s0001, Araha.25537s0001, Araha.4189s0008, Araha.11396s0005, Araha.1153s0006, Araha.20624s0005, Araha.3774s0003, Araha.10973s0003, Araha.18842s0001, Araha.13651s0008, Araha.25089s0009, Araha.5856s0014, Araha.18685s0002, Araha.26867s0004, Araha.6174s0002, Araha.12255s0013, Araha.2734s0005, Araha.12666s0022, Araha.0321s0004, Araha.2152s0021, Araha.11287s0002, Araha.11756s0416,
Araha.68009s0002, Araha.0971s0004, Araha.59727s0002, Araha.35247s0006, Araha.2866s0003, Araha.0783s0008, Araha.14723s0006, Araha.8462s0001, Araha.12970s0011, Araha.5635s0010, Araha.7904s0007, Araha.41597s0004, Araha.20713s0001, Araha.0509s0005, Araha.48013s0001, Araha.9157s0002, Araha.3111s0004, Araha.5441s0001, Araha.3182s0001, Araha.7958s0001, Araha.5540s0008, Araha.18394s0003, Araha.12798s0019, Araha.2258s0001, Araha.0425s0019,
Araha.7743s0014, Araha.12210s0015, Araha.3837s0015, Araha.30177s0014, Araha.25299s0009, Araha.11756s0239, Araha.3134s0020, Araha.0509s0001, Araha.6345s0004, Araha.10959s0005, Araha.9274s0003, Araha.45202s0001, Araha.12096s0004, Araha.10586s0002, Araha.1295s0009, Araha.24867s0012, Araha.12666s0011, Araha.0765s0001, Araha.33639s0003, Araha.31534s0002, Araha.42154s0002, Araha.1084s0041, Araha.0971s0017, Araha.15651s0006, Araha.4449s0002,
Araha.14540s0004, Araha.9284s0001, Araha.12759s0005, Araha.8117s0002, Araha.22943s0005, Araha.30828s0009, Araha.0303s0017, Araha.7683s0003, Araha.4092s0006, Araha.20637s0002, Araha.5102s0008, Araha.6424s0007, Araha.5150s0008, Araha.25987s0001, Araha.9271s0001, Araha.5814s0003, Araha.5506s0009, Araha.0689s0004, Araha.4629s0002, Araha.10347s0003, Araha.0138s0010, Araha.4056s0008, Araha.1412s0004, Araha.0656s0016, Araha.10595s0002,
Araha.7055s0004, Araha.2561s0007, Araha.6542s0006, Araha.2504s0008, Araha.67868s0002, Araha.0602s0018, Araha.8163s0002, Araha.2765s0002, Araha.0898s0002, Araha.3358s0012, Araha.5667s0005, Araha.5006s0001, Araha.20560s0004, Araha.0321s0002, Araha.4910s0003, Araha.12666s0020, Araha.13178s0005, Araha.35044s0002, Araha.21708s0003, Araha.11126s0016, Araha.20765s0006, Araha.5785s0003, Araha.4729s0003, Araha.9453s0003, Araha.0297s0003,
Araha.36252s0001, Araha.18723s0001, Araha.37240s0003, Araha.2135s0005, Araha.7406s0011, Araha.1483s0004, Araha.12732s0020, Araha.56126s0001, Araha.11492s0002, Araha.29216s0001, Araha.3093s0004, Araha.39643s0001, Araha.13007s0001, Araha.0740s0004, Araha.6102s0002, Araha.12428s0002, Araha.4940s0003, Araha.32369s0004, Araha.0632s0008, Araha.24789s0001, Araha.7406s0023, Araha.2296s0007, Araha.13513s0002, Araha.1435s0004, Araha.0283s0001,
Araha.1657s0007, Araha.24867s0013, Araha.3362s0021, Araha.2471s0005, Araha.3147s0014, Araha.0043s0001, Araha.47829s0001, Araha.5052s0016, Araha.14366s0007, Araha.18865s0002, Araha.8689s0011, Araha.15929s0003, Araha.68411s0002, Araha.12605s0010, Araha.32726s0001, Araha.18894s0010, Araha.12732s0015, Araha.28901s0002, Araha.38221s0001, Araha.30768s0003, Araha.33172s0001, Araha.7885s0002, Araha.19152s0003, Araha.26942s0001, Araha.13883s0002,
Araha.7955s0001, Araha.55507s0001, Araha.29199s0001, Araha.18750s0004, Araha.22287s0010, Araha.1084s0043, Araha.3415s0006, Araha.33049s0008, Araha.19449s0014, Araha.23368s0028, Araha.12807s0003, Araha.8674s0018, Araha.7402s0005, Araha.3696s0013, Araha.18278s0011, Araha.14656s0004, Araha.9900s0001, Araha.24820s0006, Araha.10778s0003, Araha.2699s0018, Araha.1252s0017, Araha.7152s0003, Araha.9698s0001, Araha.2133s0004, Araha.20986s0004,
Araha.14088s0004, Araha.10305s0001, Araha.7837s0003, Araha.12575s0001, Araha.23451s0001, Araha.22681s0003, Araha.60507s0004, Araha.56889s0001, Araha.3868s0006, Araha.57632s0004, Araha.21147s0004, Araha.1483s0009, Araha.5344s0006, Araha.0661s0011, Araha.23444s0002, Araha.6120s0007, Araha.27173s0004, Araha.17006s0009, Araha.25013s0002, Araha.12133s0004, Araha.37337s0002, Araha.5160s0001, Araha.25338s0003, Araha.1164s0011, Araha.23387s0001,
Araha.12619s0014, Araha.5348s0019, Araha.0550s0037, Araha.22824s0001, Araha.7283s0001, Araha.17932s0001, Araha.3199s0029, Araha.10219s0007, Araha.4249s0017, Araha.7743s0001, Araha.34090s0001, Araha.3578s0003, Araha.57301s0001, Araha.8689s0025, Araha.44661s0002, Araha.20560s0006, Araha.5030s0001, Araha.3468s0007, Araha.2389s0024, Araha.5438s0015, Araha.3597s0016, Araha.8233s0001, Araha.0792s0005, Araha.14376s0007, Araha.1742s0006,
Araha.14387s0015, Araha.12450s0006, Araha.57496s0002, Araha.4760s0001, Araha.45194s0002, Araha.0091s0010, Araha.32030s0001, Araha.8686s0003, Araha.1718s0002, Araha.7720s0001, Araha.16804s0019, Araha.24955s0003, Araha.3055s0002, Araha.0656s0013, Araha.6052s0001, Araha.0626s0006, Araha.4249s0005, Araha.30177s0008, Araha.0138s0032, Araha.12224s0006, Araha.3327s0003, Araha.13282s0003, Araha.0293s0004, Araha.18696s0012, Araha.14227s0010,
Araha.4531s0019, Araha.1610s0019, Araha.10390s0005, Araha.13578s0003, Araha.4189s0005, Araha.4629s0013, Araha.26778s0006, Araha.11756s0073, Araha.11430s0003, Araha.65170s0003, Araha.1832s0001, Araha.24337s0004, Araha.31737s0005, Araha.10914s0001, Araha.25491s0008, Araha.65170s0002, Araha.19152s0001, Araha.4827s0001, Araha.7962s0008, Araha.19321s0011, Araha.8557s0002, Araha.20874s0002, Araha.38304s0001, Araha.13532s0006, Araha.8269s0007,
Araha.0764s0011, Araha.2490s0008, Araha.1503s0006, Araha.25593s0001, Araha.1448s0016, Araha.2330s0002, Araha.46254s0001, Araha.3199s0025, Araha.5184s0005, Araha.15691s0007, Araha.2878s0025, Araha.22287s0005, Araha.35233s0001, Araha.0321s0003, Araha.6774s0002, Araha.4837s0003, Araha.1325s0009, Araha.0535s0001, Araha.0625s0002, Araha.5534s0002, Araha.14721s0001, Araha.4056s0003, Araha.4235s0007, Araha.25322s0001, Araha.3034s0029,
Araha.1918s0001, Araha.37234s0005, Araha.9293s0003, Araha.23334s0001, Araha.6174s0030, Araha.0443s0005, Araha.12291s0001, Araha.32204s0003, Araha.6997s0002, Araha.1811s0001, Araha.7406s0009, Araha.2152s0032, Araha.3539s0024, Araha.15606s0002, Araha.26347s0001, Araha.1061s0007, Araha.2310s0012, Araha.0253s0001, Araha.1503s0009, Araha.1971s0005, Araha.11516s0008, Araha.21704s0002, Araha.32873s0003, Araha.7612s0005, Araha.25099s0009,
Araha.6556s0003, Araha.27473s0003, Araha.5499s0004, Araha.12521s0001, Araha.54068s0001, Araha.9097s0001, Araha.18456s0001, Araha.15606s0001, Araha.11551s0004, Araha.8220s0002, Araha.49879s0017, Araha.14473s0002, Araha.65334s0001, Araha.15448s0002, Araha.16927s0002, Araha.29156s0002, Araha.3224s0014, Araha.19245s0002, Araha.12769s0004, Araha.2125s0006, Araha.5785s0004, Araha.3595s0005, Araha.17406s0007, Araha.2124s0006, Araha.7805s0008,
Araha.8534s0004, Araha.17078s0002, Araha.18996s0002, Araha.15845s0002, Araha.24369s0003, Araha.18407s0002, Araha.11445s0001, Araha.6581s0003, Araha.24955s0004, Araha.1657s0009, Araha.1947s0002, Araha.26664s0004, Araha.1906s0002, Araha.6308s0005, Araha.27768s0008, Araha.11242s0014, Araha.21766s0003, Araha.3362s0056, Araha.51821s0001, Araha.7538s0002, Araha.1001s0003, Araha.2722s0021, Araha.0293s0002, Araha.6538s0009, Araha.7226s0007,
Araha.0832s0003, Araha.57288s0002, Araha.1832s0010, Araha.1657s0005, Araha.10508s0001, Araha.63101s0002, Araha.3284s0004, Araha.22650s0011, Araha.4249s0010, Araha.1589s0003, Araha.14910s0004, Araha.5513s0003, Araha.13948s0003, Araha.16035s0004, Araha.12871s0002, Araha.6353s0001, Araha.23250s0002, Araha.23334s0010, Araha.13516s0006, Araha.51494s0006, Araha.10572s0008, Araha.0665s0010, Araha.6352s0003, Araha.54568s0001, Araha.29402s0001,
Araha.12494s0004, Araha.33322s0006, Araha.30177s0009, Araha.22395s0001, Araha.15691s0003, Araha.4486s0004, Araha.5020s0006, Araha.18960s0002, Araha.0391s0016, Araha.3224s0007, Araha.17006s0011, Araha.0299s0006, Araha.24127s0016, Araha.23164s0002, Araha.28833s0003, Araha.3539s0003, Araha.52807s0001, Araha.5421s0002, Araha.1786s0007, Araha.34789s0009, Araha.19287s0004, Araha.2716s0009, Araha.9450s0001, Araha.0897s0009, Araha.22316s0003,
Araha.25099s0007, Araha.14454s0005, Araha.28833s0008, Araha.14540s0008, Araha.71121s0001, Araha.1787s0001, Araha.1420s0016, Araha.12786s0003, Araha.18327s0001, Araha.2817s0001, Araha.23334s0005, Araha.32519s0001, Araha.51292s0001, Araha.6970s0003, Araha.7395s0008, Araha.25485s0010, Araha.10424s0004, Araha.1947s0003, Araha.2597s0016, Araha.3305s0002, Araha.14926s0006, Araha.23046s0001, Araha.1252s0004, Araha.8490s0003, Araha.7729s0002,
Araha.14682s0002, Araha.6120s0004, Araha.26963s0001, Araha.16461s0002, Araha.0490s0008, Araha.16324s0003, Araha.46625s0001, Araha.15671s0002, Araha.43001s0001, Araha.7885s0003, Araha.4744s0002, Araha.21679s0008, Araha.38479s0006, Araha.7395s0012, Araha.23851s0001, Araha.11952s0004, Araha.13008s0005, Araha.2504s0016, Araha.46962s0001, Araha.8888s0005, Araha.17999s0001, Araha.7659s0001, Araha.12364s0004, Araha.9917s0006, Araha.32353s0001,
Araha.51616s0001, Araha.23363s0008, Araha.33615s0004, Araha.39277s0001, Araha.12605s0008, Araha.23987s0002, Araha.25336s0004, Araha.7875s0001, Araha.9087s0009, Araha.5510s0002, Araha.37940s0001, Araha.14171s0001, Araha.2867s0002, Araha.8625s0001, Araha.5928s0002, Araha.3837s0004, Araha.8220s0004, Araha.59632s0001, Araha.3362s0027, Araha.2363s0008, Araha.7627s0001, Araha.22018s0001, Araha.20697s0004, Araha.5092s0006, Araha.15691s0002,
Araha.3224s0015, Araha.27348s0004, Araha.8311s0002, Araha.39991s0001, Araha.4308s0003, Araha.18316s0001, Araha.10736s0006, Araha.22819s0001, Araha.2668s0001, Araha.19413s0001, Araha.14007s0003, Araha.1610s0001, Araha.3440s0002, Araha.25759s0003, Araha.6834s0002, Araha.14933s0003, Araha.2190s0003, Araha.9536s0008, Araha.31579s0001, Araha.58633s0001, Araha.18479s0005, Araha.2117s0007, Araha.2265s0001, Araha.34278s0001, Araha.14940s0002,
Araha.0550s0041, Araha.13677s0002, Araha.0086s0004, Araha.11737s0010, Araha.23208s0010, Araha.2716s0001, Araha.4309s0007, Araha.4189s0007, Araha.10017s0016, Araha.30034s0001, Araha.7206s0002, Araha.15627s0007, Araha.8092s0006, Araha.17718s0005, Araha.4235s0014, Araha.1542s0002, Araha.4822s0007, Araha.4066s0007, Araha.6616s0008, Araha.1323s0018, Araha.21010s0009, Araha.8378s0003, Araha.25586s0001, Araha.5540s0009, Araha.9740s0001,
Araha.8092s0013, Araha.8594s0001, Araha.2310s0016, Araha.3595s0001, Araha.1084s0044, Araha.18004s0007, Araha.42154s0001, Araha.16937s0003, Araha.30814s0001, Araha.15345s0008, Araha.36352s0003, Araha.51984s0004, Araha.11451s0008, Araha.12732s0006, Araha.6436s0002, Araha.11107s0002, Araha.12985s0008, Araha.9764s0011, Araha.30078s0001, Araha.27768s0002, Araha.32691s0004, Araha.1407s0033, Araha.35580s0012, Araha.12375s0001, Araha.10763s0001,
Araha.48675s0003, Araha.8830s0006, Araha.4820s0020, Araha.1089s0015, Araha.27810s0005, Araha.1871s0003, Araha.1956s0002, Araha.2546s0003, Araha.7784s0001, Araha.2912s0008, Araha.12215s0009, Araha.19058s0001, Araha.4940s0004, Araha.13773s0003, Araha.15205s0002, Araha.1589s0001, Araha.1602s0001, Araha.11228s0001, Araha.0525s0012, Araha.4890s0004, Araha.62169s0001, Araha.3202s0010, Araha.29128s0004, Araha.16597s0002, Araha.11242s0010,
Araha.9361s0002, Araha.0299s0016, Araha.6365s0003, Araha.51494s0005, Araha.8967s0005, Araha.5800s0002, Araha.4885s0009, Araha.10463s0002, Araha.15739s0001, Araha.17420s0004, Araha.1407s0042, Araha.23368s0011, Araha.4229s0010, Araha.3706s0002, Araha.2296s0021, Araha.19218s0005, Araha.2210s0023, Araha.4867s0001, Araha.15608s0003, Araha.10440s0003, Araha.54975s0001, Araha.24127s0013, Araha.53095s0002, Araha.1448s0008, Araha.8052s0003,
Araha.11097s0001, Araha.0930s0001, Araha.26638s0003, Araha.36619s0001, Araha.19794s0001, Araha.17241s0001, Araha.6236s0004, Araha.12073s0015, Araha.2867s0009, Araha.4386s0001, Araha.4249s0009, Araha.10539s0002, Araha.44914s0004, Araha.1971s0003, Araha.18278s0007, Araha.6824s0006, Araha.1373s0007, Araha.5204s0006, Araha.20633s0002, Araha.2561s0009, Araha.18894s0009, Araha.2597s0021, Araha.24867s0005, Araha.2056s0010, Araha.51494s0002,
Araha.15352s0005, Araha.8526s0009, Araha.10848s0001, Araha.18284s0002, Araha.20713s0002, Araha.15678s0001, Araha.5785s0005, Araha.6605s0003, Araha.6292s0008, Araha.7406s0022, Araha.1854s0002, Araha.7363s0001, Araha.13465s0003, Araha.2773s0005, Araha.23444s0008, Araha.1590s0002, Araha.3067s0007, Araha.19506s0001, Araha.21147s0013, Araha.66525s0001, Araha.25182s0001, Araha.1140s0002, Araha.7406s0025, Araha.36284s0001, Araha.14899s0004,
Araha.25137s0002, Araha.25197s0004, Araha.7223s0008, Araha.1325s0001, Araha.2818s0002, Araha.1496s0001, Araha.17962s0005, Araha.39182s0003, Araha.3097s0005, Araha.1329s0014, Araha.38479s0007, Araha.27797s0006, Araha.41754s0001, Araha.2901s0001, Araha.6976s0002, Araha.25896s0006, Araha.15162s0004, Araha.0138s0008, Araha.30709s0002, Araha.6545s0001, Araha.7505s0010, Araha.43826s0001, Araha.15352s0002, Araha.5485s0011, Araha.6174s0032,
Araha.2031s0003, Araha.5635s0006, Araha.27115s0002, Araha.12521s0002, Araha.0602s0013, Araha.6257s0018, Araha.17376s0002, Araha.19039s0001, Araha.8526s0002, Araha.19896s0001, Araha.2821s0001, Araha.5004s0012, Araha.4822s0003, Araha.5509s0006, Araha.0129s0001, Araha.22315s0002, Araha.7802s0019, Araha.10825s0005, Araha.19829s0001, Araha.10643s0005, Araha.43593s0002, Araha.11756s0052, Araha.37240s0004, Araha.3415s0005, Araha.31503s0004,
Araha.23599s0006, Araha.4429s0006, Araha.15447s0009, Araha.18871s0007, Araha.2660s0009, Araha.23747s0003, Araha.2878s0013, Araha.4779s0001, Araha.10499s0010, Araha.1853s0004, Araha.45217s0001, Araha.25974s0001, Araha.60079s0001, Araha.0754s0003, Araha.16649s0002, Araha.2361s0008, Araha.1483s0008, Araha.6196s0009, Araha.9027s0004, Araha.5020s0007, Araha.6841s0002, Araha.5396s0005, Araha.12476s0001, Araha.15447s0008, Araha.4790s0001,
Araha.0437s0010, Araha.3495s0011, Araha.29413s0007, Araha.4024s0016, Araha.17302s0002, Araha.28500s0003, Araha.3034s0015, Araha.27014s0007, Araha.11372s0003, Araha.42290s0001, Araha.26979s0003, Araha.9891s0002, Araha.11900s0010, Araha.13755s0002, Araha.19321s0005, Araha.40425s0001, Araha.63303s0001, Araha.10017s0006, Araha.13178s0001, Araha.59593s0002, Araha.34948s0001, Araha.3327s0002, Araha.7683s0009, Araha.0146s0004, Araha.10283s0005,
Araha.17088s0001, Araha.3362s0055, Araha.27544s0001, Araha.37462s0002, Araha.26259s0005, Araha.26563s0003, Araha.5686s0001, Araha.4866s0004, Araha.18459s0001, Araha.11756s0376, Araha.2668s0002, Araha.12575s0006, Araha.20697s0003, Araha.16313s0004, Araha.1122s0007, Araha.4168s0020, Araha.2206s0001, Araha.54920s0001, Araha.2369s0001, Araha.0173s0015, Araha.7223s0005, Araha.19411s0003, Araha.40600s0001, Araha.8755s0007, Araha.17470s0006,
Araha.5857s0002, Araha.12263s0005, Araha.4965s0008, Araha.2295s0003, Araha.7837s0002, Araha.14100s0006, Araha.14813s0004, Araha.10862s0007, Araha.37560s0002, Araha.0364s0002, Araha.13428s0008, Araha.1146s0009, Araha.6790s0005, Araha.21076s0005, Araha.12769s0005, Araha.30214s0001, Araha.41871s0002, Araha.9818s0001, Araha.6174s0006, Araha.7928s0002, Araha.63560s0001, Araha.1835s0002, Araha.57889s0001, Araha.2296s0006, Araha.17932s0003,
Araha.4996s0018, Araha.35400s0007, Araha.8775s0002, Araha.4430s0002, Araha.10415s0003, Araha.1635s0002, Araha.0420s0003, Araha.7206s0007, Araha.23423s0001, Araha.13660s0005, Araha.19845s0011, Araha.4302s0001, Araha.45995s0001, Araha.2880s0002, Araha.3202s0002, Araha.1906s0015, Araha.2933s0003, Araha.36995s0001, Araha.3633s0002, Araha.14034s0011, Araha.2287s0002, Araha.16110s0008, Araha.0850s0003, Araha.33049s0014, Araha.6345s0001,
Araha.33970s0001, Araha.5635s0007, Araha.32714s0002, Araha.2952s0003, Araha.49879s0016, Araha.3685s0005, Araha.22882s0002, Araha.49507s0002, Araha.30094s0001, Araha.37659s0001, Araha.1835s0004, Araha.9679s0005, Araha.19964s0001, Araha.1831s0003, Araha.7100s0006, Araha.24682s0003, Araha.2017s0005, Araha.29628s0001, Araha.6236s0016, Araha.2459s0008, Araha.2660s0002, Araha.0783s0002, Araha.18459s0002, Araha.6174s0012, Araha.5843s0006,
Araha.14227s0008, Araha.11010s0001, Araha.11782s0008, Araha.11756s0401, Araha.6515s0001, Araha.11756s0087, Araha.2258s0005, Araha.6174s0027, Araha.7305s0001, Araha.46337s0001, Araha.17420s0001, Araha.18637s0004, Araha.42598s0002, Araha.20624s0002, Araha.6629s0001, Araha.5588s0004, Araha.23368s0009, Araha.33351s0001, Araha.36079s0001, Araha.8488s0002, Araha.21766s0002, Araha.0138s0028, Araha.8789s0001, Araha.30133s0002, Araha.20986s0002,
Araha.0620s0001, Araha.3105s0033, Araha.1240s0005, Araha.2604s0001, Araha.8354s0002, Araha.3403s0004, Araha.37560s0005, Araha.7400s0002, Araha.28487s0002, Araha.5658s0005, Araha.1448s0011, Araha.0034s0002, Araha.2099s0004, Araha.8335s0010, Araha.11756s0392, Araha.44194s0001, Araha.6551s0006, Araha.23268s0002, Araha.1159s0007, Araha.53452s0001, Araha.14758s0006, Araha.2660s0001, Araha.2722s0004, Araha.2674s0003, Araha.6213s0006,
Araha.30828s0003, Araha.1503s0015, Araha.2985s0001, Araha.25219s0007, Araha.2759s0006, Araha.10973s0014, Araha.5039s0002, Araha.4660s0002, Araha.1612s0018, Araha.26260s0002, Araha.5682s0001, Araha.5514s0006, Araha.5365s0008, Araha.65210s0001, Araha.8686s0002, Araha.5372s0004, Araha.11100s0002, Araha.22229s0005, Araha.18004s0009, Araha.8689s0022, Araha.34834s0005, Araha.3034s0012, Araha.1138s0003, Araha.4416s0005, Araha.7402s0001,
Araha.26152s0002, Araha.12146s0002, Araha.26207s0002, Araha.3696s0021, Araha.6196s0010, Araha.12776s0002, Araha.11372s0001, Araha.23368s0017, Araha.33049s0005, Araha.2296s0013, Araha.3515s0004, Araha.0501s0002, Araha.0018s0003, Araha.5007s0001, Araha.9507s0005, Araha.18525s0004, Araha.22206s0002, Araha.4507s0007, Araha.51704s0005, Araha.39079s0005, Araha.0811s0001, Araha.5000s0003, Araha.0173s0019, Araha.5185s0002, Araha.2214s0009,
Araha.1153s0003, Araha.64645s0001, Araha.6790s0001, Araha.9614s0004, Araha.1435s0001, Araha.5909s0002, Araha.13660s0013, Araha.1264s0001, Araha.5052s0020, Araha.17825s0009, Araha.7612s0023, Araha.11348s0001, Araha.17796s0002, Araha.49072s0001, Araha.7872s0001, Araha.4765s0011, Araha.16723s0001, Araha.1929s0004, Araha.3499s0001, Araha.2991s0010, Araha.9925s0007, Araha.1403s0008, Araha.33745s0001, Araha.5579s0002, Araha.18948s0003,
Araha.13360s0011, Araha.7242s0001, Araha.3417s0004, Araha.10825s0001, Araha.36475s0002, Araha.5406s0004, Araha.43982s0006, Araha.30885s0001, Araha.11737s0016, Araha.7208s0003, Araha.2866s0015, Araha.2687s0001, Araha.18507s0001, Araha.13820s0001, Araha.25395s0001, Araha.2549s0007, Araha.55074s0002, Araha.2901s0009, Araha.17006s0002, Araha.33322s0002, Araha.6174s0014, Araha.6243s0001, Araha.12533s0002, Araha.30867s0003, Araha.18842s0002,
Araha.5131s0002, Araha.25074s0003, Araha.4834s0001, Araha.27069s0001, Araha.9818s0007, Araha.6740s0006, Araha.2112s0002, Araha.9925s0011, Araha.7802s0005, Araha.5348s0004, Araha.7152s0002, Araha.1306s0004, Araha.28740s0001, Araha.7834s0010, Araha.16492s0003, Araha.3403s0032, Araha.1164s0007, Araha.48665s0002, Araha.24258s0001, Araha.27816s0001, Araha.10914s0012, Araha.5821s0010, Araha.20259s0004, Araha.20436s0003, Araha.1806s0005,
Araha.7505s0004, Araha.10643s0007, Araha.0122s0003, Araha.15521s0001, Araha.6873s0001, Araha.13291s0005, Araha.20259s0002, Araha.3691s0002, Araha.39620s0003, Araha.3696s0004, Araha.24922s0004, Araha.4647s0007, Araha.5540s0006, Araha.1578s0006, Araha.4881s0005, Araha.43530s0002, Araha.3093s0027, Araha.7254s0005, Araha.3331s0002, Araha.5597s0005, Araha.30823s0002, Araha.4414s0020, Araha.7612s0021, Araha.3403s0005, Araha.21076s0001,
Araha.63875s0002, Araha.7445s0001, Araha.0947s0002, Araha.15483s0005, Araha.4066s0002, Araha.59059s0001, Araha.4285s0008, Araha.3358s0009, Araha.2286s0001, Araha.7423s0005, Araha.19350s0004, Araha.0306s0001, Araha.27556s0002, Araha.6394s0005, Araha.0152s0006, Araha.12632s0015, Araha.15705s0009, Araha.2596s0001, Araha.43982s0003, Araha.13465s0004, Araha.4197s0021, Araha.6556s0006, Araha.36947s0002, Araha.0028s0013, Araha.8269s0004,
Araha.33275s0001, Araha.4425s0033, Araha.7767s0002, Araha.8671s0006, Araha.34184s0001, Araha.24867s0014, Araha.64421s0001, Araha.4425s0034, Araha.6542s0004, Araha.7517s0006, Araha.25299s0013, Araha.8291s0003, Araha.2426s0002, Araha.0764s0009, Araha.12263s0004, Araha.2056s0007, Araha.8534s0002, Araha.57831s0001, Araha.6184s0001, Araha.19466s0004, Araha.28039s0001, Araha.2123s0004, Araha.14754s0004, Araha.0602s0019, Araha.3205s0005,
Araha.4260s0002, Araha.9293s0007, Araha.5127s0003, Araha.1540s0003, Araha.2449s0006, Araha.20624s0004, Araha.21041s0001, Araha.11737s0015, Araha.9214s0001, Araha.0550s0045, Araha.11551s0016, Araha.7562s0001, Araha.4014s0003, Araha.2923s0009, Araha.15705s0010, Araha.14317s0002, Araha.1832s0005, Araha.2412s0003, Araha.21828s0004, Araha.4820s0008, Araha.8636s0002, Araha.10037s0003, Araha.12450s0005, Araha.19449s0008, Araha.43672s0002
